Solute transport > carrier-mediated transport > CDF superfamily
Citrus clementina, MapMan bin assignment (PLAZA 5.0)

Identifier: 24.2.9
Parent bin: Solute transport > carrier-mediated transport
Child terms with annotated genes: Solute transport > carrier-mediated transport > CDF superfamily > CaCA family (12); Solute transport > carrier-mediated transport > CDF superfamily > CDF family (13)

Solute transport > carrier-mediated transport > CDF superfamily > CaCA family (12):
LOC18038151 LOC18046275 Ciclev10013780m.g LOC18034178 LOC18054001 LOC18055228 LOC18037466 LOC18051517 LOC18046274 LOC18045887 LOC18036152 LOC18041387

Solute transport > carrier-mediated transport > CDF superfamily > CDF family (13):
- LOC18052491 (metal tolerance protein 4)
- LOC18035016 (metal tolerance protein B)
- LOC18047903 (metal tolerance protein 2)
- LOC18038532 (metal tolerance protein 4)
- LOC18033486 (metal tolerance protein 10)
- LOC18045054 (metal tolerance protein 11)
- LOC18051496 (probable zinc transporter protein DDB_G0291141)
- LOC18037420 (metal tolerance protein C4)
- Ciclev10006598m.g
- LOC18031481 (metal tolerance protein 9)
- LOC18038438 (metal tolerance protein C2)
- LOC18047349 (metal tolerance protein A2)
- LOC18049235 (metal tolerance protein 1)
